MapMan bin: DNA damage response > DNA repair polymerase activities > DNA polymerase zeta heterodimer > processivity subunit REV7
Species: Pisum sativum
Database: MapMan bin assignment (PLAZA 5.0)
Identifier: 14.2.6.2
Parent bin: DNA damage response > DNA repair polymerase activities > DNA polymerase zeta heterodimer

Genes assigned to this bin (1):
- Psat1g012040
